Organism: Eucalyptus grandis
Source: MapMan bin assignment (PLAZA 5.0)

Genes assigned to this bin (1):
- LOC104450865 (exocyst complex component SEC5A)

MapMan bin: Vesicle trafficking > exocytic trafficking > Exocyst complex > component SEC5
Identifier: 22.5.1.3
Parent bin: Vesicle trafficking > exocytic trafficking > Exocyst complex
